Organism: Pseudoalteromonas ulvae. Proteins placed by automatic annotation (unreviewed entries).

Sub-pathway: protein N(6)-(lipoyl)lysine from octanoyl-[acyl-carrier-protein]
Step 1 of 2: lipoyl(octanoyl) transferase (EC 2.3.1.181). Genes: lipB (B1199_04440, A0A244CV62)
  octanoyl-[ACP] + L-lysyl-[protein] = N(6)-octanoyl-L-lysyl-[protein] + holo-[ACP] + H(+) [RHEA:17665]
Step 2 of 2: lipoyl synthase (EC 2.8.1.8). Genes: lipA (B1199_04435, A0A244CWA3)
  [[Fe-S] cluster scaffold protein carrying a second [4Fe-4S](2+) cluster] + N(6)-octanoyl-L-lysyl-[protein] + 2 oxidized [2Fe-2S]-[ferredoxin] + 2 S-adenosyl-L-methionine + 4 H(+) = [[Fe-S] cluster scaffold protein] + N(6)-[(R)-dihydrolipoyl]-L-lysyl-[protein] + 4 Fe(3+) + 2 hydrogen sulfide + 2 5'-deoxyadenosine + 2 L-methionine + 2 reduced [2Fe-2S]-[ferredoxin] [RHEA:16585]

Pathway: protein lipoylation via endogenous pathway (protein modification) in Pseudoalteromonas ulvae.
